Organism: Streptomyces cacaoi. Proteins placed by automatic annotation (unreviewed entries).

Sub-pathway: L-methionine from S-methyl-5-thio-alpha-D-ribose 1-phosphate
Step 1 of 6: S-methyl-5-thioribose-1-phosphate isomerase (EC 5.3.1.23). Genes: mtnA (SCA03_62800, A0A4Y3R8N9)
  5-(methylsulfanyl)-alpha-D-ribose 1-phosphate = 5-(methylsulfanyl)-D-ribulose 1-phosphate [RHEA:19989]

Pathway: L-methionine biosynthesis via salvage pathway (amino-acid biosynthesis) in Streptomyces cacaoi.
